# 676731142 targets

Organism: Sisymbrium irio
Source: PlantRegMap
Method: promoter motif matches that lie in conserved elements or pass the FunTFBS conservation filter

Targets with a functional binding site (FunTFBS) (128):
676749330, 676719094, 676765398, 676755704, 676727676, 676781948, 676752338, 676748222, 676727940, 676748934, 676753246, 676774080, 676748264, 676731288, 676758576, 676723378, 676772708, 676782462, 676775106, 676746140, 676770560, 676794170, 676745834, 676743198, 676714308,
676749840, 676757182, 676712522, 676768786, 676740364, 676770590, 676726838, 676710486, 676777596, 676775614, 676789996, 676752772, 676737696, 676718078, 676759748, 676746998, 676709648, 676760788, 676774266, 676794296, 676738792, 676789230, 676764308, 676719600, 676758112,
676739838, 676767226, 676765052, 676790136, 676721684, 676723284, 676772492, 676752034, 676774482, 676769326, 676782674, 676749700, 676750198, 676744020, 676711710, 676742392, 676726176, 676764264, 676729680, 676764910, 676727132, 676787556, 676719660, 676784688, 676750076,
676719598, 676720998, 676788924, 676761438, 676751058, 676782272, 676772306, 676754522, 676786602, 676753022, 676794960, 676755594, 676742394, 676729208, 676768802, 676755498, 676751248, 676733116, 676718702, 676744074, 676716706, 676781748, 676715874, 676723216, 676749542,
676729534, 676746162, 676761306, 676715460, 676792670, 676746984, 676718246, 676717210, 676764656, 676754972, 676739588, 676745970, 676729212, 676747084, 676788558, 676781044, 676758794, 676780772, 676741634, 676713566, 676784650, 676777822, 676714438, 676741222, 676724776,
676788146, 676714812, 676734676

Targets with a motif in a conserved element (399):
676707858, 676707860, 676707868, 676707932, 676708402, 676708834, 676709454, 676709456, 676709606, 676710682, 676710890, 676710892, 676711322, 676712556, 676712778, 676713046, 676713048, 676713702, 676713724, 676714216, 676714590, 676714846, 676715012, 676715050, 676715056,
676715222, 676715338, 676715442, 676715900, 676716014, 676716984, 676717158, 676717280, 676717508, 676717700, 676717970, 676717986, 676717994, 676718188, 676718262, 676718272, 676718616, 676719362, 676719928, 676719930, 676720408, 676720626, 676721032, 676721034, 676721232,
676721248, 676721262, 676721308, 676721356, 676721420, 676721534, 676721664, 676722224, 676722454, 676723056, 676723318, 676723710, 676723724, 676723778, 676724514, 676724662, 676724882, 676725054, 676725238, 676725402, 676725950, 676725992, 676726700, 676726732, 676726814,
676726816, 676727288, 676727402, 676727606, 676727658, 676727920, 676727946, 676727984, 676728018, 676728110, 676728286, 676728560, 676729182, 676729296, 676729430, 676729498, 676729526, 676730182, 676730194, 676730214, 676730354, 676730692, 676730702, 676731236, 676731318,
676731382, 676732604, 676733510, 676733576, 676733890, 676733906, 676734334, 676734484, 676734940, 676735010, 676735066, 676735886, 676735916, 676735918, 676736676, 676736678, 676736764, 676736936, 676737056, 676737350, 676737362, 676737800, 676737956, 676738050, 676738164,
676738206, 676738282, 676738434, 676738594, 676739282, 676739544, 676739644, 676739646, 676739652, 676740272, 676740574, 676740846, 676740866, 676741306, 676741308, 676741396, 676741420, 676741608, 676741744, 676742172, 676742216, 676742296, 676742944, 676743466, 676743672,
676743674, 676743802, 676743872, 676744038, 676744186, 676744202, 676744206, 676745102, 676745208, 676745212, 676745214, 676745364, 676745368, 676745432, 676745442, 676745954, 676746122, 676746332, 676746504, 676746632, 676746742, 676746770, 676746772, 676747014, 676747024,
676747520, 676748246, 676748580, 676748842, 676749156, 676749258, 676749320, 676749550, 676749648, 676749696, 676749762, 676749818, 676749834, 676749868, 676749920, 676749922, 676750042, 676750274, 676750282, 676750292, 676750324, 676750620, 676750690, 676751096, 676751278,
676751380, 676751404, 676751528, 676751582, 676751612, 676751758, 676751820, 676752316, 676752358, 676752528, 676752788, 676752892, 676753142, 676753250, 676753302, 676753346, 676753468, 676753592, 676753728, 676753862, 676753884, 676754178, 676754684, 676754720, 676754750,
676754752, 676754796, 676754802, 676754834, 676755254, 676755278, 676755442, 676755496, 676755756, 676756060, 676756230, 676756244, 676756246, 676756518, 676756520, 676756686, 676756708, 676756752, 676756756, 676757124, 676757294, 676757334, 676757420, 676757458, 676757696,
676758102, 676758744, 676759096, 676759394, 676759468, 676759496, 676759498, 676759658, 676759714, 676759734, 676760586, 676760636, 676760646, 676760852, 676760922, 676761082, 676761212, 676761412, 676761418, 676761430, 676762098, 676762498, 676762880, 676763254, 676763476,
676763574, 676764034, 676764280, 676764286, 676764328, 676764344, 676764542, 676764946, 676765048, 676765192, 676765214, 676765402, 676765700, 676765732, 676765758, 676765792, 676766042, 676766184, 676766186, 676766360, 676766444, 676766448, 676766452, 676766558, 676766892,
676766948, 676767194, 676767568, 676767804, 676768300, 676768424, 676768920, 676768946, 676769098, 676770586, 676770642, 676771500, 676771564, 676772238, 676774168, 676774294, 676774296, 676774534, 676774556, 676774636, 676774660, 676774774, 676774826, 676775082, 676775284,
676775678, 676775710, 676775722, 676776132, 676776732, 676777148, 676777444, 676777702, 676777924, 676778966, 676779346, 676779360, 676779412, 676779506, 676779900, 676780002, 676780362, 676780396, 676780706, 676780936, 676781258, 676781336, 676781614, 676782020, 676782460,
676782572, 676782722, 676783422, 676783552, 676783706, 676784050, 676784372, 676784522, 676784632, 676785180, 676785316, 676785320, 676785528, 676785684, 676785958, 676786066, 676786132, 676786260, 676786314, 676786356, 676786382, 676786656, 676788008, 676788214, 676788254,
676789050, 676789174, 676789254, 676789384, 676789454, 676789480, 676789500, 676789708, 676789720, 676789860, 676789946, 676790068, 676790846, 676791020, 676791226, 676791270, 676792506, 676792574, 676792716, 676793066, 676793756, 676794474, 676794526, 676794568
